Organism: Mycolicibacterium obuense. Proteins placed by automatic annotation (unreviewed entries).

Sub-pathway: menaquinol from 1,4-dihydroxy-2-naphthoate
Step 1 of 2: 1,4-dihydroxy-2-naphthoate polyprenyltransferase (EC 2.5.1.74). Genes: menA (WN67_11635, A0A0M2JXM5)
  an all-trans-polyprenyl diphosphate + 1,4-dihydroxy-2-naphthoate + H(+) = a 2-demethylmenaquinol + CO2 + diphosphate [RHEA:26478]
Step 2 of 2: demethylmenaquinone methyltransferase (EC 2.1.1.163). Genes: menG (WN67_10715, A0A0M2K498)
  a 2-demethylmenaquinol + S-adenosyl-L-methionine = a menaquinol + S-adenosyl-L-homocysteine + H(+) [RHEA:42640]

Not placed at a step:
Member: o-succinylbenzoate synthase (EC 4.2.1.113). Genes: menC (WN67_10775, A0A0M2K4A7)
  (1R,6R)-6-hydroxy-2-succinyl-cyclohexa-2,4-diene-1-carboxylate = 2-succinylbenzoate + H2O [RHEA:10196]
Member: 2-succinyl-5-enolpyruvyl-6-hydroxy-3-cyclohexene-1-carboxylic-acid synthase (EC 2.2.1.9). Genes: menD (WN67_10750, A0A0M2JY55)
  isochorismate + 2-oxoglutarate + H(+) = 5-enolpyruvoyl-6-hydroxy-2-succinyl-cyclohex-3-ene-1-carboxylate + CO2 [RHEA:25593]
Member: 1,4-dihydroxy-2-naphthoyl-CoA synthase (EC 4.1.3.36). Genes: menB (WN67_10830, A0A0M2K4B7)
  2-succinylbenzoyl-CoA + H(+) = 1,4-dihydroxy-2-naphthoyl-CoA + H2O [RHEA:26562]

Pathway: menaquinone biosynthesis (quinol/quinone metabolism) in Mycolicibacterium obuense.
